Pathway: Arginine biosynthesis - Cordyceps militaris
KEGG pathway cmt00220
Organism: Cordyceps militaris (Eukaryotes > Fungi > Ascomycetes > Sordariomycetes)
Projected from a reference pathway through KEGG orthologs, so not all of it need apply to this organism.
Class: Metabolism > Amino acid metabolism

Arginine biosynthesis, ornithine => arginine (module M00844, complete in this genome)
1. Carbamoyl phosphate + L-Ornithine => L-Citrulline. Carbamoyl phosphate + L-Ornithine <=> Orthophosphate + L-Citrulline (R01398, EC 2.1.3.3). Catalysed by ornithine carbamoyltransferase: CCM_08846.
2. L-Citrulline + L-Aspartate => N-(L-Arginino)succinate. ATP + L-Citrulline + L-Aspartate <=> AMP + Diphosphate + N-(L-Arginino)succinate (R01954, EC 6.3.4.5). Catalysed by argininosuccinate synthase: CCM_02400.
3. N-(L-Arginino)succinate => L-Arginine + Fumarate. N-(L-Arginino)succinate <=> Fumarate + L-Arginine (R01086, EC 4.3.2.1). Catalysed by argininosuccinate lyase: CCM_02430, CCM_08039.

Ornithine-ammonia cycle (module M00978, partly present)
1. Ammonia => L-Glutamine. ATP + L-Glutamate + Ammonia <=> ADP + Orthophosphate + L-Glutamine (R00253, EC 6.3.1.2). Catalysed by glutamine synthetase: CCM_08119, CCM_05697.
2. L-Glutamine => Carbamoyl phosphate. 2 ATP + L-Glutamine + HCO3- + H2O <=> 2 ADP + Orthophosphate + L-Glutamate + Carbamoyl phosphate (R00575, EC 6.3.5.5). Catalysed by carbamoyl-phosphate synthase large subunit: CCM_07055; carbamoyl-phosphate synthase small subunit: CCM_04127; carbamoyl-phosphate synthase / aspartate carbamoyltransferase: CCM_04128.
3. Carbamoyl phosphate => L-Citrulline. Reaction R01398 (CCM_08846), as in step 1 of module M00844.
4. L-Citrulline => N-(L-Arginino)succinate. Reaction R01954 (CCM_02400), as in step 2 of module M00844.
5. N-(L-Arginino)succinate => L-Arginine. Reaction R01086 (CCM_02430, CCM_08039), as in step 3 of module M00844.
6. L-Arginine => CO2 + Ammonia. Reaction R13308. No gene is listed for this step.

Ornithine biosynthesis, glutamate => ornithine (module M00028, partly present)
1. L-Glutamate => N-Acetyl-L-glutamate. Acetyl-CoA + L-Glutamate <=> CoA + N-Acetyl-L-glutamate (R00259, EC 2.3.1.1). Catalysed by amino-acid N-acetyltransferase: CCM_02941; glutamate N-acetyltransferase / amino-acid N-acetyltransferase: CCM_03230.
2. N-Acetyl-L-glutamate => N-Acetyl-L-glutamate 5-phosphate. Reaction R02649. No gene is listed for this step.
3. N-Acetyl-L-glutamate 5-phosphate => N-Acetyl-L-glutamate 5-semialdehyde. Reaction R03443. No gene is listed for this step.
4. N-Acetyl-L-glutamate 5-semialdehyde => N-Acetylornithine. N-Acetylornithine + 2-Oxoglutarate <=> N-Acetyl-L-glutamate 5-semialdehyde + L-Glutamate (R02283, EC 2.6.1.11). Catalysed by acetylornithine aminotransferase: CCM_08964.
5. N-Acetylornithine => L-Ornithine. N-Acetylornithine + H2O <=> Acetate + L-Ornithine (R00669, EC 3.5.1.16). Catalysed by acetylornithine deacetylase: CCM_00841. Alternatively: N-Acetylornithine + L-Glutamate <=> L-Ornithine + N-Acetyl-L-glutamate (R02282, EC 2.3.1.35). Catalysed by glutamate N-acetyltransferase / amino-acid N-acetyltransferase: CCM_03230.

Further reactions
  N-Acetyl-L-citrulline => L-Citrulline. N-Acetyl-L-citrulline + H2O <=> Acetate + L-Citrulline (R09107, EC 3.5.1.16). Catalysed by acetylornithine deacetylase: CCM_00841.
  L-Arginine => L-Ornithine + Urea. L-Arginine + H2O <=> L-Ornithine + Urea (R00551, EC 3.5.3.1). Catalysed by arginase: CCM_00464.
  L-Glutamate <=> Ammonia. L-Glutamate + NAD+ + H2O <=> 2-Oxoglutarate + Ammonia + NADH + H+ (R00243, EC 1.4.1.2). Catalysed by glutamate dehydrogenase: CCM_09444.
  L-Glutamate <=> Ammonia. L-Glutamate + NADP+ + H2O <=> 2-Oxoglutarate + Ammonia + NADPH + H+ (R00248, EC 1.4.1.4). Catalysed by glutamate dehydrogenase (NADP+): CCM_01384.
  L-Glutamine => Ammonia. L-Glutamine + H2O <=> L-Glutamate + Ammonia (R00256, EC 6.3.5.5). Catalysed by carbamoyl-phosphate synthase large subunit: CCM_07055; carbamoyl-phosphate synthase small subunit: CCM_04127; carbamoyl-phosphate synthase / aspartate carbamoyltransferase: CCM_04128.
  Urea <=> Urea-1-carboxylate. ATP + Urea + HCO3- <=> ADP + Orthophosphate + Urea-1-carboxylate (R00774, EC 6.3.4.6). Catalysed by urea/guanidine carboxylase: CCM_01972.
  Urea => Ammonia + HCO3-. Urea + 2 H2O <=> HCO3- + 2 Ammonia (R13420, EC 3.5.1.5). Catalysed by urease: CCM_00096.
  2-Oxoglutarate => L-Glutamate. L-Alanine + 2-Oxoglutarate <=> Pyruvate + L-Glutamate (R00258, EC 2.6.1.2). Catalysed by alanine transaminase: CCM_04522.
  2-Oxoglutarate => L-Glutamate. L-Aspartate + 2-Oxoglutarate <=> Oxaloacetate + L-Glutamate (R00355, EC 2.6.1.1). Catalysed by aspartate aminotransferase, cytoplasmic: CCM_05388; aspartate aminotransferase, mitochondrial: CCM_07489.

Compounds on the reference map, across all species
CO2; Ammonia; L-Glutamate; 2-Oxoglutarate; L-Aspartate; L-Arginine; L-Glutamine; L-Ornithine; Urea; Fumarate; Carbamoyl phosphate; L-Citrulline; N-Acetylornithine; N-Acetyl-L-glutamate; Urea-1-carboxylate; N-Acetyl-L-glutamate 5-semialdehyde; N-(L-Arginino)succinate; N-Acetyl-L-glutamate 5-phosphate; N-Acetyl-L-citrulline; LysW-L-glutamate; LysW-L-glutamyl 5-phosphate; LysW-L-glutamate 5-semialdehyde; LysW-L-ornithine

Modules complete in this genome
  Arginine biosynthesis, ornithine => arginine (M00844)

Related pathways
  Citrate cycle (TCA cycle); Pyrimidine metabolism; Alanine, aspartate and glutamate metabolism; Arginine and proline metabolism; D-Amino acid metabolism; Nitrogen metabolism
